A KEGG organism pathway
Organism: Borrelia duttonii (Prokaryotes > Bacteria > Spirochaetota > Borrelia)
Derived from the reference map by orthology, which does not show that the pathway is active here.

Interactions and regulation (reference wiring, genes placed by orthology):
Key: -> activation, -| inhibition, => induced expression, =| repressed expression, --- binding, -+- dissociation, ..> indirect effect, -/- lost interaction, ... state change.
Orthophosphate is linked to the complex of pstB + pstA + pstC + pstS (relation type not given)
Spermidine/Putrescine is linked to the complex of potA + potB + potC + potD (relation type not given)
Lipoprotein is linked to the complex of BDU_83 [lolD] + BDU_82 [lolC_E_F]/BDU_84 [lolC_E_F] (relation type not given)
Lipopolysaccharide is linked to the complex of BDU_470 [lptB] + BDU_816 [lptG] + BDU_815 [lptF] (relation type not given)
Betaine/Choline/L-Proline is linked to the complex of proV + proW + proX (relation type not given)
Oligopeptide is linked to the complex of oppF + oppD + oppC-1 + oppB-1 + oppA-1/oppA-2 (relation type not given)
Adenosine/Inosine/Uridine is linked to the complex of bmpA-1 group (bmpA-1, bmpC, bmpA-2, bmpD) + rbsC-2 + mglA + rbsC-1 (relation type not given)

Genes:
potD (BDU_642): spermidine/putrescine ABC transporter, binding periplasmic protein [K11069]
potC (BDU_643): spermidine/putrescine ABC transporter, permease protein [K11070]
potB (BDU_644): spermidine/putrescine ABC transporter, permease protein [K11071]
potA (BDU_645): spermidine/putrescine ABC transporter, ATP-binding protein [K11072; EC 7.6.2.11]
proX (BDU_147): glycine betaine/L-proline transport system substrate-binding protein [K02002]
proW (BDU_148): glycine betaine/L-proline transport system permease protein [K02001]
proV (BDU_149): glycine betaine/L-proline transport system ATP-binding protein [K02000; EC 7.6.2.9]
bmpA-1 (BDU_376): basic membrane protein A [K07335]
bmpC (BDU_377): basic membrane protein C [K07335]
bmpA-2 (BDU_378): basic membrane protein A [K07335]
bmpD (BDU_379): basic membrane protein D [K07335]
rbsC-1 (BDU_681): ribose/galactose ABC transporter, permease protein [K23535]
rbsC-2 (BDU_682): ribose/galactose ABC transporter, permease protein [K23536]
mglA (BDU_680): ribose/galactose ABC transporter, ATP-binding protein [K23537]
pstS (BDU_216): phosphate ABC transporter, periplasmic phosphate-binding [K02040]
pstC (BDU_217): phosphate ABC transporter, permease protein [K02037]
pstA (BDU_218): phosphate ABC transporter, permease protein [K02038]
pstB (BDU_219): phosphate transport system ATP-binding protein [K02036; EC 7.3.2.1]
oppA-1 (BDU_329): oligopeptide transport system substrate-binding protein [K15580]
oppA-2 (BDU_330): oligopeptide ABC transporter, periplasmic oligopeptide-binding protein [K15580]
oppB-1 (BDU_331): oligopeptide ABC transporter, permease protein [K15581]
oppC-1 (BDU_332): oligopeptide transport system permease protein [K15582]
oppD (BDU_333): oligopeptide transport system ATP-binding protein [K15583]
oppF (BDU_334): oligopeptide transport system ATP-binding protein [K10823]
BDU_82: lipoprotein releasing system, permease protein, putative [K09808]
BDU_84: ABC transporter, permease protein [K09808]
BDU_83: ABC transporter, ATP-binding protein [K09810; EC 7.6.2.-]
BDU_815: conserved hypothetical integral membrane protein [K07091]
BDU_816: uncharacterized conserved protein [K11720]
BDU_470: ABC transporter, ATP-binding protein [K06861; EC 7.5.2.5]

The pathway described above: ABC transporters - Borrelia duttonii
KEGG pathway bdu02010
Class: Environmental Information Processing > Membrane transport
